Lysine degradation - Coraliomargarita akajimensis
KEGG pathway caa00310
Organism: Coraliomargarita akajimensis (Prokaryotes > Bacteria > Verrucomicrobiota > Coraliomargarita)
Projected from a reference pathway through KEGG orthologs, so not all of it need apply to this organism.
Class: Metabolism > Amino acid metabolism

Reactions:
- [Dihydrolipoyllysine-residue succinyltransferase] S-glutaryldihydrolipoyllysine => Glutaryl-CoA. Glutaryl-CoA + Enzyme N6-(dihydrolipoyl)lysine <=> CoA + [Dihydrolipoyllysine-residue succinyltransferase] S-glutaryldihydrolipoyllysine (R02571, EC 2.3.1.61). Catalysed by 2-oxoglutarate dehydrogenase E2 component (dihydrolipoamide succinyltransferase): Caka_1092.
- Enzyme N6-(dihydrolipoyl)lysine => Enzyme N6-(lipoyl)lysine. Enzyme N6-(dihydrolipoyl)lysine + NAD+ <=> Enzyme N6-(lipoyl)lysine + NADH + H+ (R07618, EC 1.8.1.4). Catalysed by dihydrolipoyl dehydrogenase: Caka_1093, Caka_2455.
- L-Lysine <=> (3S)-3,6-Diaminohexanoate (R00461, EC 5.4.3.2). Catalysed by lysine 2,3-aminomutase: Caka_2005.
